# Cell cycle organisation > mitosis and meiosis > meiotic recombination > meiotic exit > meiotic exit regulator (MS5/TDM1)

Organism: Carica papaya
Source: MapMan bin assignment (PLAZA 5.0)

Genes assigned to this bin (2):
- Cpa.g.sc166.39
- Cpa.g.sc6.281

Identifier: 13.3.5.6.1
Parent bin: Cell cycle organisation > mitosis and meiosis > meiotic recombination > meiotic exit
